A KEGG organism pathway
Organism: Candidatus Nanopelagicus limnae (Prokaryotes > Bacteria > Actinomycetota > Nanopelagicus)
Projected from a reference pathway through KEGG orthologs, so not all of it need apply to this organism.

## Reactions
- L-Aspartate => 4-Phospho-L-aspartate. ATP + L-Aspartate <=> ADP + 4-Phospho-L-aspartate (R00480, EC 2.7.2.4). Catalysed by aspartate kinase: B1s21122_06035.
- Pyruvate + L-Aspartate 4-semialdehyde => (2S,4S)-4-Hydroxy-2,3,4,5-tetrahydrodipicolinate. L-Aspartate 4-semialdehyde + Pyruvate <=> (2S,4S)-4-Hydroxy-2,3,4,5-tetrahydrodipicolinate + H2O (R10147, EC 4.3.3.7). Catalysed by 4-hydroxy-tetrahydrodipicolinate synthase: dapA (B1s21122_04340).
- (2S,4S)-4-Hydroxy-2,3,4,5-tetrahydrodipicolinate => 2,3,4,5-Tetrahydrodipicolinate. 2,3,4,5-Tetrahydrodipicolinate + NAD+ + H2O <=> (2S,4S)-4-Hydroxy-2,3,4,5-tetrahydrodipicolinate + NADH + H+ (R04198, EC 1.17.1.8). Catalysed by 4-hydroxy-tetrahydrodipicolinate reductase: B1s21122_04365.
- (2S,4S)-4-Hydroxy-2,3,4,5-tetrahydrodipicolinate => 2,3,4,5-Tetrahydrodipicolinate. 2,3,4,5-Tetrahydrodipicolinate + NADP+ + H2O <=> (2S,4S)-4-Hydroxy-2,3,4,5-tetrahydrodipicolinate + NADPH + H+ (R04199, EC 1.17.1.8). Catalysed by 4-hydroxy-tetrahydrodipicolinate reductase: B1s21122_04365.

## Other genes on the map
- B1s21122_06030: aspartate-semialdehyde dehydrogenase [K00133; EC 1.2.1.11]

Name of this pathway: Monobactam biosynthesis - Candidatus Nanopelagicus limnae
KEGG pathway abam00261
Class: Metabolism > Biosynthesis of other secondary metabolites

Monobactams are beta-lactam antibiotics containing a monocyclic beta-lactam nucleus, which is structurally different from penicillin and cephalosporin core structures with another fused ring. This diagram shows biosynthesis of nocardicin A, a naturally occurring monobactam, via the pentapeptide formed by condensation of L-4-hydroxyphenylglycine (L-pHPG), L-arginine and L-serine. Other naturally occurring monobactams are also shown but the biosynthetic pathway is not yet fully characterized. Sulfazecin and other 3-aminomonobactamic acid derivatives are derived from serine or threonine, and tabtoxinine-beta-lactam is a phytotoxin. Aztreonam, a synthetic monobactam originally isolated as SQ 26,180 from Chromobacterium violaceum, is the first clinically used monobactam.
